A KEGG organism pathway
Organism: Brevundimonas naejangsanensis (Prokaryotes > Bacteria > Alphaproteobacteria > Brevundimonas)
Derived from the reference map by orthology, which does not show that the pathway is active here.

## Reactions
Chloroacetaldehyde => Chloroacetic acid. Chloroacetaldehyde + NAD+ + H2O <=> Chloroacetic acid + NADH + H+ (R05286, EC 1.2.1.3). Catalysed by aldehyde dehydrogenase (NAD+): DA69_03120, DA69_08015.
trans-3-Chloro-2-propene-1-ol => trans-3-Chloroallyl aldehyde. trans-3-Chloro-2-propene-1-ol + NAD+ <=> trans-3-Chloroallyl aldehyde + NADH + H+ (R05233, EC 1.1.1.1). Catalysed by S-(hydroxymethyl)glutathione dehydrogenase / alcohol dehydrogenase: DA69_00505; alcohol dehydrogenase, propanol-preferring: DA69_05635.
trans-3-Chloroallyl aldehyde => trans-3-Chloroacrylic acid. trans-3-Chloroallyl aldehyde + H2O <=> trans-3-Chloroacrylic acid + 2 H+ (R05237, EC 1.2.1.3). Catalysed by aldehyde dehydrogenase (NAD+): DA69_03120, DA69_08015.
cis-3-Chloro-2-propene-1-ol => cis-3-Chloroallyl aldehyde. cis-3-Chloro-2-propene-1-ol + NAD+ <=> cis-3-Chloroallyl aldehyde + NADH + H+ (R05234, EC 1.1.1.1). Catalysed by S-(hydroxymethyl)glutathione dehydrogenase / alcohol dehydrogenase: DA69_00505; alcohol dehydrogenase, propanol-preferring: DA69_05635.
cis-3-Chloroallyl aldehyde => cis-3-Chloroacrylic acid. cis-3-Chloroallyl aldehyde + H2O <=> cis-3-Chloroacrylic acid + 2 H+ (R05238, EC 1.2.1.3). Catalysed by aldehyde dehydrogenase (NAD+): DA69_03120, DA69_08015.

The pathway described above: Chloroalkane and chloroalkene degradation - Brevundimonas naejangsanensis
KEGG pathway bne00625
Class: Metabolism > Xenobiotics biodegradation and metabolism
